Molybdopterin biosynthesis in Epicoccum nigrum

Class: Cofactor biosynthesis. Proteins placed by automatic annotation (unreviewed entries).

Member: molybdopterin synthase (EC 2.8.1.12). Genes: cnxH (B5807_11724, A0A1Y2LK97)
  2 [molybdopterin-synthase sulfur-carrier protein]-C-terminal-Gly-aminoethanethioate + cyclic pyranopterin phosphate + H2O = molybdopterin + 2 [molybdopterin-synthase sulfur-carrier protein]-C-terminal Gly-Gly + 2 H(+) [RHEA:26333]
Member: molybdopterin molybdotransferase (EC 2.10.1.1); molybdopterin adenylyltransferase (EC 2.7.7.75). Genes: B5807_11226 (A0A1Y2LJV1)
  adenylyl-molybdopterin + molybdate = Mo-molybdopterin + AMP + H(+) [RHEA:35047]
  molybdopterin + ATP + H(+) = adenylyl-molybdopterin + diphosphate [RHEA:31331]
Member: molybdopterin-synthase adenylyltransferase (EC 2.7.7.80); molybdopterin synthase sulfurtransferase (EC 2.8.1.11). Genes: uba4 (B5807_01953, A0A1Y2MAE0)
  [molybdopterin-synthase sulfur-carrier protein]-C-terminal Gly-Gly + ATP + H(+) = [molybdopterin-synthase sulfur-carrier protein]-C-terminal Gly-Gly-AMP + diphosphate [RHEA:43616]
  [molybdopterin-synthase sulfur-carrier protein]-C-terminal Gly-Gly-AMP + S-sulfanyl-L-cysteinyl-[cysteine desulfurase] + AH2 = [molybdopterin-synthase sulfur-carrier protein]-C-terminal-Gly-aminoethanethioate + L-cysteinyl-[cysteine desulfurase] + A + AMP + 2 H(+) [RHEA:48612]
Member: cyclic pyranopterin monophosphate synthase (EC 4.6.1.17); GTP 3',8-cyclase (EC 4.1.99.22). Genes: B5807_06996 (A0A1Y2LXC1)
  (8S)-3',8-cyclo-7,8-dihydroguanosine 5'-triphosphate = cyclic pyranopterin phosphate + diphosphate [RHEA:49580]
  GTP + AH2 + S-adenosyl-L-methionine = (8S)-3',8-cyclo-7,8-dihydroguanosine 5'-triphosphate + 5'-deoxyadenosine + L-methionine + A + H(+) [RHEA:49576]
